thyroid hormone biosynthetic pathway
Chinchilla lanigera, Rat Genome Database Pathway Ontology annotations

The major thyroid hormones thyroxine (T4) or tetraidothyronine and triiodothyronine (T3) are the major thyroid hormones produced via processing of thyroglobulin precursor. T3 is the active hormone and is derived from T4 by the action of deiodinases.

Identifier: PW:0002521
Parent terms: part of thyroglobulin processing pathway
Evidence codes: ISO sequence orthology

Genes annotated directly: ISO from SMPDB (10):
Cybb, Duox1, Duox2, LOC102004641, Nox3, Nox4, Slc26a4, Slc5a5, Tg, Tpo
